Pathway: Benzoate degradation - Hoeflea alexandrii
KEGG pathway hoax00362
Organism: Hoeflea alexandrii (Prokaryotes > Bacteria > Alphaproteobacteria > Hoeflea)
The steps and any description are KEGG's general ones. This genome's genes are matched to them by orthology.
Only part of this genome's gene assignments is listed here.
Class: Metabolism > Xenobiotics biodegradation and metabolism

[Reactions]
2-Oxo-2,3-dihydrofuran-5-acetate => 3-Oxoadipate. 2-Oxo-2,3-dihydrofuran-5-acetate + H2O <=> 3-Oxoadipate (R02991, EC 3.1.1.24). Catalysed by 3-oxoadipate enol-lactonase: pcaD (ABWH89_07100).
2-Maleylacetate => 3-Oxoadipate. 3-Oxoadipate + NAD+ <=> 2-Maleylacetate + NADH + H+ (R02988, EC 1.3.1.32). Catalysed by maleylacetate reductase: ABWH89_20825.
3-Oxoadipyl-CoA => Succinyl-CoA + Acetyl-CoA. Succinyl-CoA + Acetyl-CoA <=> CoA + 3-Oxoadipyl-CoA (R00829, EC 2.3.1.174). Catalysed by 3-oxoadipyl-CoA thiolase: pcaF (ABWH89_10745).
2-Maleylacetate => 3-Oxoadipate. 3-Oxoadipate + NADP+ <=> 2-Maleylacetate + NADPH + H+ (R02989, EC 1.3.1.32). Catalysed by maleylacetate reductase: ABWH89_20825.
3,4-Dihydroxybenzoate => 3-Carboxy-cis,cis-muconate. 3,4-Dihydroxybenzoate + Oxygen <=> 3-Carboxy-cis,cis-muconate (R01631, EC 1.13.11.3). Catalysed by protocatechuate 3,4-dioxygenase, alpha subunit: pcaG (ABWH89_10760); protocatechuate 3,4-dioxygenase, beta subunit: pcaH (ABWH89_10765).
3-Carboxy-cis,cis-muconate => 2-Carboxy-2,5-dihydro-5-oxofuran-2-acetate. 2-Carboxy-2,5-dihydro-5-oxofuran-2-acetate <=> 3-Carboxy-cis,cis-muconate (R03307, EC 5.5.1.2). Catalysed by 3-carboxy-cis,cis-muconate cycloisomerase: ABWH89_10740.
2-Carboxy-2,5-dihydro-5-oxofuran-2-acetate <=> 2-Oxo-2,3-dihydrofuran-5-acetate. 2-Carboxy-2,5-dihydro-5-oxofuran-2-acetate <=> 2-Oxo-2,3-dihydrofuran-5-acetate + CO2 (R03470, EC 4.1.1.44). Catalysed by 4-carboxymuconolactone decarboxylase: pcaC (ABWH89_10770).
4-Hydroxybenzoate <=> 3,4-Dihydroxybenzoate. 4-Hydroxybenzoate + Oxygen + NADPH + H+ <=> 3,4-Dihydroxybenzoate + NADP+ + H2O (R01298, EC 1.14.13.2). Catalysed by p-hydroxybenzoate 3-monooxygenase: pobA (ABWH89_10735).
4-Hydroxybenzoyl-CoA => 4-Hydroxybenzoate. 4-Hydroxybenzoyl-CoA + H2O <=> 4-Hydroxybenzoate + CoA (R01301, EC 3.1.2.23). Catalysed by 4-hydroxybenzoyl-CoA thioesterase: ABWH89_12880.
Pimeloyl-CoA => 6-Carboxyhex-2-enoyl-CoA. Pimeloyl-CoA + NAD+ <=> 6-Carboxyhex-2-enoyl-CoA + NADH + H+ (R05311, EC 1.3.1.62). Catalysed by pimeloyl-CoA dehydrogenase large subunit: pimC (ABWH89_22195).
Acetoacetyl-CoA => Acetyl-CoA. 2 Acetyl-CoA <=> CoA + Acetoacetyl-CoA (R00238, EC 2.3.1.9). Catalysed by acetyl-CoA C-acetyltransferase: ABWH89_04625, ABWH89_18960.
(1E)-4-Oxobut-1-ene-1,2,4-tricarboxylate => 4-Carboxy-4-hydroxy-2-oxoadipate. 4-Carboxy-4-hydroxy-2-oxoadipate <=> (1E)-4-Oxobut-1-ene-1,2,4-tricarboxylate + H2O (R04478, EC 4.2.1.83). Catalysed by 4-oxalomesaconate hydratase: ABWH89_20590.
